Lipopolysaccharide Biosynthesis / Recycling in Gemmata obscuriglobus UQM 2246
Subsystem of EMBL GEMs Gemmata obscuriglobus UQM 2246, a genome-scale metabolic model of Gemmata obscuriglobus UQM 2246. It holds 58 reactions and 24 genes.
The model file names no subsystems; reactions are grouped by the subsystem or pathway that their identifiers have in BiGG, VMH, KEGG or MetaCyc, so a group may be only a fragment of its pathway.

- D-Arabinose 5-phosphate + H2O + Phosphoenolpyruvate -> 3-Deoxy-D-manno-octulosonate 8-phosphate + Phosphate in the cytosol. 3-deoxy -D-manno-octulosonic -acid 8-phosphate synthase (EC 2.5.1.55), encoded by WP_010042350.1.
- H2O + 3-Deoxy-D-manno-octulosonate 8-phosphate -> 3-Deoxy-D-manno-2-octulosonate + Phosphate in the cytosol. 3-deoxy-manno-octulosonate-8-phosphatase (EC 3.1.3.45), encoded by WP_010041075.1.
- CTP + 3-Deoxy-D-manno-2-octulosonate -> CMP-3-deoxy-D-manno-octulosonate + Diphosphate in the cytosol. 3-deoxy-manno-octulosonate cytidylyltransferase (EC 2.7.7.38), encoded by WP_010045527.1.
- CMP-3-deoxy-D-manno-octulosonate + 2,3,2'3'-Tetrakis(beta-hydroxymyristoyl)-D-glucosaminyl-1,6-beta-D-glucosamine 1,4'-bisphosphate -> CMP + H+ + KDO-lipid IV(A) in the cytosol. 3-deoxy-D-manno-octulosonic acid transferase (EC 2.4.99.12), encoded by WP_010036708.1.
- CMP-3-deoxy-D-manno-octulosonate + KDO-lipid IV(A) -> CMP + H+ + KDO(2)-lipid IV(A) in the cytosol. 3-deoxy-D-manno-octulosonic acid transferase (EC 2.4.99.13), encoded by WP_010036708.1.
- Dodecanoyl-ACP (n-C12:0ACP) + KDO(2)-lipid IV(A) -> Acyl carrier protein + KDO(2)-lipid IV(A) with laurate in the cytosol. Endotoxin Synthesis (lauroyl transferase) (EC 2.3.1.241), no gene assigned.
- (R)-3-Hydroxytetradecanoyl-[acyl-carrier protein] + UDP-N-acetyl-D-glucosamine <-> Acyl carrier protein + UDP-3-O-(3-hydroxytetradecanoyl)-N-acetylglucosamine in the cytosol. UDP-N-acetylglucosamine acyltransferase (EC 2.3.1.129), encoded by WP_010048175.1.
- (R)-3-Hydroxytetradecanoyl-[acyl-carrier protein] + UDP-2-N-acetylglucose-2,3-diamine <-> Acyl carrier protein + H+ + UDP-3-N-(3-hydroxytetradecanoyl)-2-N-acetylglucosediamine in the cytosol. UDP-2-N-acetylglucose-2,3-diamine acyltransferase, encoded by WP_010048175.1.
- H2O + UDP-3-N-(3-hydroxytetradecanoyl)-2-N-acetylglucosediamine -> Acetate + UDP-3-N-(3-hydroxytetradecanoyl)-glucose-2,3-diamine in the cytosol. UDP-3-N-2-N-acetylglucosediamine deacetylase, no gene assigned.
- (R)-3-Hydroxytetradecanoyl-[acyl-carrier protein] + UDP-3-N-(3-hydroxytetradecanoyl)-glucose-2,3-diamine -> Acyl carrier protein + H+ + UDP-2,3-bis(3-hydroxytetradecanoyl)glucosediamine in the cytosol. UDP-3-N-(3-hydroxymyristoyl)glucosediamine 2-N-acyltransferase, no gene assigned.
- 2,3-Bis(3-hydroxytetradecanoyl)-beta-D-glucosediamine 1-phosphate + UDP-2,3-bis(3-hydroxytetradecanoyl)glucosediamine -> H+ + UDP + Lipid A Disaccharide (glucosediaminyl) in the cytosol. Lipid A disaccaride synthase (glucosediaminyl), encoded by WP_010041385.1.
- ATP + Lipid A Disaccharide (glucosediaminyl) -> ADP + H+ + 2,3,2'3'-Tetrakis(beta-hydroxymyristoyl)-D-glucosaminyl-1,6-beta-D-glucosediaminyl 1,4'-bisphosphate in the cytosol. Tetraacyldisaccharide 4'kinase (glucosediaminyl), encoded by WP_010047770.1.
- CMP-3-deoxy-D-manno-octulosonate + 2,3,2'3'-Tetrakis(beta-hydroxymyristoyl)-D-glucosaminyl-1,6-beta-D-glucosediaminyl 1,4'-bisphosphate -> CMP + H+ + KDO-lipid IV(A) (glucosediaminyl) in the cytosol. 3-deoxy-D-manno-octulosonic acid transferase (glucosediaminyl), encoded by WP_010036708.1.
- CMP-3-deoxy-D-manno-octulosonate + KDO-lipid IV(A) (glucosediaminyl) -> CMP + H+ + KDO(2)-lipid IV(A) (glucosediaminyl) in the cytosol. 3-deoxy-D-manno-octulosonic acid transferase (glucosediaminyl), encoded by WP_010036708.1.
- Dodecanoyl-ACP (n-C12:0ACP) + KDO(2)-lipid IV(A) (glucosediaminyl) -> Acyl carrier protein + KDO(2)-lipid IV(A) with laurate (glucosediaminyl) in the cytosol. Endotoxin Synthesis (lauroyl transferase) (glucosediaminyl), no gene assigned.
- Myristoyl-ACP (n-C14:0ACP) + KDO(2)-lipid IV(A) with laurate (glucosediaminyl) -> Acyl carrier protein + KDO(2)-lipid (A) (glucosediaminyl) in the cytosol. Endotoxin Synthesis (myristoyl transferase) (glucosediaminyl), no gene assigned.
- ADP-L-glycero-D-manno-heptose + KDO(2)-lipid (A) (glucosediaminyl) -> ADP + H+ + Heptosyl-kdo2-lipidA (glucosediaminyl) in the cytosol. Heptosyltransferase I (LPS core synthesis) (glucosediaminyl), encoded by WP_010042489.1.
- ADP-L-glycero-D-manno-heptose + Heptosyl-kdo2-lipidA (glucosediaminyl) -> ADP + H+ + Heptosyl-heptosyl-kdo2-lipidA (glucosediaminyl) in the cytosol. Heptosyltransferase II (LPS core synthesis) (glucosediaminyl), encoded by WP_010044653.1.
- UDPglucose + Heptosyl-heptosyl-kdo2-lipidA (glucosediaminyl) -> H+ + UDP + Glucosyl-heptosyl-heptosyl-kdo2-lipidA (glucosediamine) in the cytosol. Glucosyltransferase (LPS core synthesis) (glucosediamine) (glucosyl-(1->4Hep1)-heptosyl-(1->3)-heptosyl-(1->5)-kdo2-lipidA), encoded by WP_010034447.1.
- ADP-L-glycero-D-manno-heptose + Glucosyl-heptosyl-heptosyl-kdo2-lipidA (glucosediamine) -> ADP + H+ + Heptosyl-glucosyl-heptosyl-heptosyl-kdo2-lipidA (glucosediamine) in the cytosol. Heptosyltransferase (LPS core synthesis) (glucosediamine) (heptosyl-(1->3Hep2)-glucosyl-(1->4Hep1)-heptosyl-(1->3)-heptosyl-(1->5)-kdo2-lipidA), no gene assigned.
- ATP [cytosol] + H2O [cytosol] + Heptosyl-glucosyl-heptosyl-heptosyl-kdo2-lipidA (glucosediamine) [cytosol] -> ADP [cytosol] + H+ [cytosol] + Phosphate [cytosol] + Heptosyl-glucosyl-heptosyl-heptosyl-kdo2-lipidA (glucosediamine) [periplasm]. Geobacter metallireucens modelified lipid A transport via ABC system (periplasm), encoded by WP_010038201.1.
- Undecaprenyl phosphate-4-amino-4-deoxy-L-arabinose + Heptosyl-glucosyl-heptosyl-heptosyl-kdo2-lipidA (glucosediamine) -> Undecaprenyl phosphate + 4-Amino-4-deoxy-L-arabinose modified core oligosaccharide lipid A (G. metallireducens, variant 2) in the periplasm. 4-amino-4-deoxy-L-arabinotransferase (LPS lipid A modification, periplasmic face of membrane)), encoded by WP_010042113.1.
- ATP [cytosol] + H2O [cytosol] + 4-Amino-4-deoxy-L-arabinose modified core oligosaccharide lipid A (G. metallireducens, variant 2) [periplasm] -> ADP [cytosol] + H+ [cytosol] + Phosphate [cytosol] + 4-Amino-4-deoxy-L-arabinose modified core oligosaccharide lipid A (G. metallireducens, variant 2) [extracellular space]. G. metallireducens core lipid A transport via ABC system (periplasm to extracellular), no gene assigned.
- Undecaprenyl phosphate [periplasm] -> Undecaprenyl phosphate [cytosol]. Undecaprenyl phosphate transport (cytoplasm to periplasm), no gene assigned.
- Undecaprenyl phosphate + UDPgalactose -> UMP + Undecaprenyl-diphosphate-galactose in the cytosol. Galactosyltransferase LPS O antigen biosynthesis, no gene assigned.
- DTDP-L-rhamnose + Undecaprenyl-diphosphate-galactose -> DTDP + H+ + Undecaprenyl-diphosphate-galactose-rhamnose in the cytosol. Rhamnosyl transferase LPS O antigen biosynthesis, no gene assigned.
- GDP-D-mannose + Undecaprenyl-diphosphate-galactose-rhamnose -> GDP + H+ + Undecaprenyl-diphosphate-galactose-rhamnose-mannose in the cytosol. Mannosyl transferase LPS O antigen biosynthesis, no gene assigned.
- Undecaprenyl-diphosphate-galactose-rhamnose-mannose + CDP-abequose -> CDP + H+ + Undecaprenyl diphosphate galactose-rhamnose-mannose-abequose in the cytosol. Abequosyl transferase LPS O antigen biosynthesis, no gene assigned.
- H2O + UDP-2,3-bis(3-hydroxytetradecanoyl)glucosediamine -> 2 H+ + UMP + 2,3-Bis(3-hydroxytetradecanoyl)-beta-D-glucosediamine 1-phosphate in the cytosol. UDP-N-2,N-3-di-(3-hydroxyacyl)glucosediamine pyrophosphatase, no gene assigned.
- H2O + UDP-3-O-(3-hydroxytetradecanoyl)-N-acetylglucosamine -> Acetate + UDP-3-O-(3-hydroxytetradecanoyl)-D-glucosamine in the cytosol. UDP-3-O-acetylglucosamine deacetylase (EC 3.5.1.108), encoded by WP_010041878.1.
- (R)-3-Hydroxytetradecanoyl-[acyl-carrier protein] + UDP-3-O-(3-hydroxytetradecanoyl)-D-glucosamine -> Acyl carrier protein + H+ + UDP-2,3-bis(3-hydroxytetradecanoyl)glucosamine in the cytosol. UDP-3-O-(3-hydroxymyristoyl)glucosamine acyltransferase (EC 2.3.1.191), no gene assigned.
- 2,3-Bis(3-hydroxytetradecanoyl)-beta-D-glucosaminyl 1-phosphate + UDP-2,3-bis(3-hydroxytetradecanoyl)glucosamine -> H+ + Lipid A Disaccharide + UDP in the cytosol. Lipid A disaccaride synthase (EC 2.4.1.182), encoded by WP_010041385.1.
- ATP + Lipid A Disaccharide -> ADP + H+ + 2,3,2'3'-Tetrakis(beta-hydroxymyristoyl)-D-glucosaminyl-1,6-beta-D-glucosamine 1,4'-bisphosphate in the cytosol. Tetraacyldisaccharide 4'kinase (EC 2.7.1.130), encoded by WP_010047770.1.
- H2O + UDP-2,3-bis(3-hydroxytetradecanoyl)glucosamine -> 2 H+ + 2,3-Bis(3-hydroxytetradecanoyl)-beta-D-glucosaminyl 1-phosphate + UMP in the cytosol. UDP-sugar hydrolase (EC 3.6.1.54), encoded by WP_010036522.1.
- KDO(2)-lipid IV(A) with laurate + Myristoyl-ACP (n-C14:0ACP) -> Acyl carrier protein + KDO(2)-lipid (A) in the cytosol. Endotoxin Synthesis (myristoyl transferase) (EC 2.3.1.243), no gene assigned.
- ADP-L-glycero-D-manno-heptose + KDO(2)-lipid (A) -> ADP + H+ + Heptosyl-kdo2-lipidA in the cytosol. Heptosyltransferase I (LPS core synthesis) (EC 2.4), encoded by WP_010042489.1.
- ADP-L-glycero-D-manno-heptose + Heptosyl-kdo2-lipidA -> ADP + H+ + Heptosyl-heptosyl-kdo2-lipidA in the cytosol. Heptosyltransferase II (LPS core synthesis) (EC 2), encoded by WP_010044653.1.
- Heptosyl-heptosyl-kdo2-lipidA + UDPglucose -> H+ + UDP + Glucosyl-heptosyl-heptosyl-kdo2-lipidA in the cytosol. Glucosyltransferase (LPS core synthesis) (glucosyl-(1->4Hep1)-heptosyl-(1->3)-heptosyl-(1->5)-kdo2-lipidA), encoded by WP_010034447.1.
- ADP-L-glycero-D-manno-heptose + Glucosyl-heptosyl-heptosyl-kdo2-lipidA -> ADP + H+ + Heptosyl-glucosyl-heptosyl-heptosyl-kdo2-lipidA in the cytosol. Heptosyltransferase (LPS core synthesis) (heptosyl-(1->3Hep2)-glucosyl-(1->4Hep1)-heptosyl-(1->3)-heptosyl-(1->5)-kdo2-lipidA), no gene assigned.
- ATP [cytosol] + H2O [cytosol] + Heptosyl-glucosyl-heptosyl-heptosyl-kdo2-lipidA [cytosol] -> ADP [cytosol] + H+ [cytosol] + Phosphate [cytosol] + Heptosyl-glucosyl-heptosyl-heptosyl-kdo2-lipidA [periplasm]. Geobacter metallireucens modelified lipid A transport via ABC system (periplasm), encoded by WP_010038201.1.
- Undecaprenyl phosphate-4-amino-4-deoxy-L-arabinose + Heptosyl-glucosyl-heptosyl-heptosyl-kdo2-lipidA -> Undecaprenyl phosphate + 4-Amino-4-deoxy-L-arabinose modified core oligosaccharide lipid A (G. metallireducens, variant 1) in the periplasm. 4-amino-4-deoxy-L-arabinotransferase (LPS lipid A modification, periplasmic face of membrane)), encoded by WP_010042113.1.
- ATP [cytosol] + H2O [cytosol] + 4-Amino-4-deoxy-L-arabinose modified core oligosaccharide lipid A (G. metallireducens, variant 1) [periplasm] -> ADP [cytosol] + H+ [cytosol] + Phosphate [cytosol] + 4-Amino-4-deoxy-L-arabinose modified core oligosaccharide lipid A (G. metallireducens, variant 1) [extracellular space]. G. metallireducens core lipid A transport via ABC system (periplasm to extracellular), no gene assigned.
- ATP [cytosol] + H2O [cytosol] + KDO(2)-lipid (A) [cytosol] -> ADP [cytosol] + H+ [cytosol] + Phosphate [cytosol] + KDO(2)-lipid (A) [periplasm]. Lipid A transport via ABC system (periplasm), encoded by WP_010038201.1 or WP_010041294.1.
- KDO(2)-lipid (A) [periplasm] -> KDO(2)-lipid (A) [extracellular space]. Lipid A transport via vector (periplasm to extracellular), no gene assigned.
- Cis-hexadec-9-enoyl-[acyl-carrier protein] (n-C16:1) + KDO(2)-lipid IV(A) -> Acyl carrier protein + KDO(2)-lipid IV(A) with palmitoleoyl in the cytosol. Endotoxin Synthesis (palmitoleoyl ACP), encoded by WP_010044005.1.
- KDO(2)-lipid IV(A) with palmitoleoyl + Myristoyl-ACP (n-C14:0ACP) -> Acyl carrier protein + Cold adapted KDO(2)-lipid (A) in the cytosol. Endotoxin Synthesis (myristoyl transferase), no gene assigned.
- ATP [cytosol] + H2O [cytosol] + Cold adapted KDO(2)-lipid (A) [cytosol] -> ADP [cytosol] + H+ [cytosol] + Phosphate [cytosol] + Cold adapted KDO(2)-lipid (A) [periplasm]. Lipid (cold) A transport via ABC system (periplasm), encoded by WP_010041294.1.
- Cold adapted KDO(2)-lipid (A) [periplasm] -> Cold adapted KDO(2)-lipid (A) [extracellular space]. Cold lipid A transport via vector (periplasm to extracellular), no gene assigned.
- Sedoheptulose 7-phosphate -> D-Glycero-D-manno-heptose 7-phosphate in the cytosol. Sedoheptulose 7-phosphate isomerase (EC 5.3.1.28), encoded by WP_010051706.1.
- ATP + D-Glycero-D-manno-heptose 7-phosphate -> ADP + D-Glycero-D-manno-heptose 1,7-bisphosphate + H+ in the cytosol. D-glycero-D-manno-heptose 7-phosphate kinase, encoded by WP_010044655.1.
- D-Glycero-D-manno-heptose 1,7-bisphosphate + H2O -> D-Glycero-D-manno-heptose 1-phosphate + Phosphate in the cytosol. D-glycero-D-manno-heptose 1,7-bisphosphate phosphatase, encoded by WP_010046745.1 or WP_010048321.1.
- ATP + D-Glycero-D-manno-heptose 1-phosphate + H+ -> ADP-D-glycero-D-manno-heptose + Diphosphate in the cytosol. D-glycero-D-manno-hepose 1-phosphate adenyltransferase (EC 2.7.7.70), encoded by WP_010044655.1.
- ADP-D-glycero-D-manno-heptose -> ADP-L-glycero-D-manno-heptose in the cytosol. ADP-D-glycero-D-manno-heptose epimerase (EC 5.1.3.20), encoded by WP_010049320.1.
- Nicotinamide adenine dinucleotide + UDP-N-acetyl-D-glucosamine <-> H+ + Nicotinamide adenine dinucleotide - reduced + UDP-2-acetamido-2-deoxy-alpha-D-ribo-hexopyranos-3-ulose in the cytosol. UDP-N-acetylglucosamine 3-dehydrogenase, NAD-dependent, encoded by WP_010041880.1.
- L-Glutamate + UDP-2-acetamido-2-deoxy-alpha-D-ribo-hexopyranos-3-ulose <-> 2-Oxoglutarate + UDP-2-N-acetylglucose-2,3-diamine in the cytosol. UDP-2-acetamido-2-deoxy-alpha-D-ribo-hexopyranos-3-ulose 3-aminotransferase, encoded by WP_010047740.1.
- L-Glutamate + UDP-4-keto-pyranose <-> 2-Oxoglutarate + Uridine 5''-diphospho-{beta}-4-deoxy-4-amino-L-arabinose in the cytosol. UDP-4''-ketopentose:UDP-4-amino-4-deoxy-L-arabinose aminotransferase (EC 2.6.1.87), encoded by WP_010047626.1.
- Nicotinamide adenine dinucleotide + UDP-D-glucuronate -> CO2 + Nicotinamide adenine dinucleotide - reduced + UDP-4-keto-pyranose in the cytosol. UDP-glucuronate C-4'' decarboxylase (EC 1.1.1.305), no gene assigned.
- Undecaprenyl phosphate-4-amino-4-deoxy-L-arabinose [cytosol] -> Undecaprenyl phosphate-4-amino-4-deoxy-L-arabinose [periplasm]. Transport (cytoplasm to periplasm), no gene assigned.